MapMan bin: RNA processing > mRNA silencing > transacting siRNA pathway
Species: Zoysia japonica ssp. nagirizaki
Database: MapMan bin assignment (PLAZA 5.0)
Identifier: 16.9.1
Parent bin: RNA processing > mRNA silencing
Child terms with annotated genes: RNA processing > mRNA silencing > transacting siRNA pathway > ssRNA polymerase (RDR6) (1)

RNA processing > mRNA silencing > transacting siRNA pathway > ssRNA polymerase (RDR6) (1):
- Zjn_sc00112.1.g01000.1.sm.mk
